A KEGG organism pathway
Organism: Caenibius tardaugens (Prokaryotes > Bacteria > Alphaproteobacteria > Caenibius)
Projected from a reference pathway through KEGG orthologs, so not all of it need apply to this organism.

[Reaction sequence 1]
1. Acetyl-CoA <=> Acetyl phosphate. Acetyl-CoA + Orthophosphate <=> CoA + Acetyl phosphate (R00230, EC 2.3.1.8). Catalysed by phosphate acetyltransferase: EGO55_17575, EGO55_18525.
2. Acetyl phosphate <=> Acetate. ATP + Acetate <=> ADP + Acetyl phosphate (R00315, EC 2.7.2.1). Catalysed by acetate kinase: EGO55_17570, EGO55_18520.

[Reaction sequence 2 (genes listed for only part of it)]
1. Acetyl-CoA => Pyruvate. 2 Reduced ferredoxin + Acetyl-CoA + CO2 + 2 H+ <=> 2 Oxidized ferredoxin + Pyruvate + CoA (R01196, EC 1.2.7.11). Catalysed by 2-oxoglutarate/2-oxoacid ferredoxin oxidoreductase subunit alpha: EGO55_20435; 2-oxoglutarate/2-oxoacid ferredoxin oxidoreductase subunit beta: EGO55_20430.
2. Pyruvate => Phosphoenolpyruvate. ATP + Pyruvate + H2O <=> AMP + Phosphoenolpyruvate + Orthophosphate (R00199, EC 2.7.9.2). Catalysed by pyruvate, water dikinase: EGO55_17195. Alternatively: ATP + Pyruvate + Orthophosphate <=> AMP + Phosphoenolpyruvate + Diphosphate (R00206, EC 2.7.9.1). Catalysed by pyruvate, orthophosphate dikinase: EGO55_19170.
3. Phosphoenolpyruvate => Oxaloacetate. Orthophosphate + Oxaloacetate <=> H2O + Phosphoenolpyruvate + CO2 (R00345, EC 4.1.1.31). Catalysed by phosphoenolpyruvate carboxylase: EGO55_12560.
4. Oxaloacetate => (S)-Malate. (S)-Malate + NAD+ <=> Oxaloacetate + NADH + H+ (R00342, EC 1.1.1.37). Catalysed by malate dehydrogenase: mdh (EGO55_00970).
5. (S)-Malate <=> Fumarate. (S)-Malate <=> Fumarate + H2O (R01082, EC 4.2.1.2). Catalysed by fumarate hydratase, class I: EGO55_08665; fumarate hydratase, class II: fumC (EGO55_16200).
6. Fumarate <=> Succinate. Quinone + Succinate <=> Hydroquinone + Fumarate (R02164, EC 1.3.5.1). Catalysed by succinate dehydrogenase flavoprotein subunit: EGO55_00105; succinate dehydrogenase iron-sulfur subunit: EGO55_20210; succinate dehydrogenase cytochrome b subunit: sdhC (EGO55_00115); succinate dehydrogenase membrane anchor subunit: sdhD (EGO55_00110).
7. Succinate => Succinyl-CoA. ATP + Succinate + CoA <=> ADP + Orthophosphate + Succinyl-CoA (R00405, EC 6.2.1.5). Catalysed by succinyl-CoA synthetase alpha subunit: sucD (EGO55_00975); succinyl-CoA synthetase beta subunit: EGO55_08240.
8. Succinyl-CoA => 2-Oxoglutarate. 2 Reduced ferredoxin + Succinyl-CoA + CO2 + 2 H+ <=> 2 Oxidized ferredoxin + 2-Oxoglutarate + CoA (R01197, EC 1.2.7.11, 1.2.7.3). Catalysed by 2-oxoglutarate/2-oxoacid ferredoxin oxidoreductase subunit alpha: EGO55_20435; 2-oxoglutarate/2-oxoacid ferredoxin oxidoreductase subunit beta: EGO55_20430.
9. 2-Oxoglutarate => Isocitrate. Isocitrate + NADP+ <=> 2-Oxoglutarate + CO2 + NADPH + H+ (R00267, EC 1.1.1.42). Catalysed by isocitrate dehydrogenase: EGO55_01635.
10. Isocitrate => cis-Aconitate. Isocitrate <=> cis-Aconitate + H2O (R01900, EC 4.2.1.3). Catalysed by aconitate hydratase A / 2-methylisocitrate dehydratase: acnA (EGO55_11910).
11. cis-Aconitate => Citrate. Citrate <=> cis-Aconitate + H2O (R01325, EC 4.2.1.3). Catalysed by aconitate hydratase A / 2-methylisocitrate dehydratase: acnA.
12. Citrate => (3S)-Citryl-CoA. Reaction R01322. No gene is listed for this step.
13. (3S)-Citryl-CoA => Oxaloacetate + Acetyl-CoA. Reaction R00354. No gene is listed for this step.

[Further reactions]
Acetyl-CoA => Malonyl-CoA. ATP + Acetyl-CoA + HCO3- <=> ADP + Orthophosphate + Malonyl-CoA (R00742, EC 6.4.1.2). Catalysed by acetyl-CoA carboxylase, biotin carboxylase subunit: accC (EGO55_15160); acetyl-CoA carboxylase carboxyl transferase subunit alpha: EGO55_01965; acetyl-CoA carboxylase carboxyl transferase subunit beta: EGO55_01560; acetyl-CoA carboxylase biotin carboxyl carrier protein: EGO55_15165.
(S)-Methylmalonyl-CoA => (R)-Methylmalonyl-CoA. (R)-Methylmalonyl-CoA <=> (S)-Methylmalonyl-CoA (R02765, EC 5.1.99.1). Catalysed by methylmalonyl-CoA/ethylmalonyl-CoA epimerase: mce (EGO55_02015), EGO55_04835.
(R)-Methylmalonyl-CoA <=> Succinyl-CoA (R00833, EC 5.4.99.2). Catalysed by methylmalonyl-CoA mutase: EGO55_02005; methylmalonyl-CoA mutase, N-terminal domain: EGO55_02290; methylmalonyl-CoA mutase, C-terminal domain: EGO55_02285.
2-Methylfumaryl-CoA <=> 3-Methylfumaryl-CoA (R09283, EC 5.4.1.3). Catalysed by 2-methylfumaryl-CoA isomerase: EGO55_04520.
3-Methylfumaryl-CoA => (3S)-Citramalyl-CoA. 3-Methylfumaryl-CoA + H2O <=> (3S)-Citramalyl-CoA (R09282, EC 4.2.1.153). Catalysed by 3-methylfumaryl-CoA hydratase: EGO55_04515.
Acetoacetyl-CoA => Acetyl-CoA. 2 Acetyl-CoA <=> CoA + Acetoacetyl-CoA (R00238, EC 2.3.1.9). Catalysed by acetyl-CoA C-acetyltransferase: EGO55_03475, EGO55_05665, EGO55_09255, EGO55_13550, EGO55_14320, EGO55_20150.
10-Formyltetrahydrofolate => 5,10-Methenyltetrahydrofolate. 5,10-Methenyltetrahydrofolate + H2O <=> 10-Formyltetrahydrofolate + H+ (R01655, EC 3.5.4.9). Catalysed by methylenetetrahydrofolate dehydrogenase (NADP+) / methenyltetrahydrofolate cyclohydrolase: folD (EGO55_09995).
5,10-Methenyltetrahydrofolate => 5,10-Methylenetetrahydrofolate. 5,10-Methylenetetrahydrofolate + NADP+ <=> 5,10-Methenyltetrahydrofolate + NADPH (R01220, EC 1.5.1.5). Catalysed by methylenetetrahydrofolate dehydrogenase (NADP+) / methenyltetrahydrofolate cyclohydrolase: folD.
5,10-Methylenetetrahydrofolate => 5-Methyltetrahydrofolate. 5-Methyltetrahydrofolate + NAD+ <=> 5,10-Methylenetetrahydrofolate + NADH + H+ (R07168, EC 1.5.1.54). Catalysed by methylenetetrahydrofolate reductase (NADH): metF (EGO55_09630).
Acetate => Acetyl-CoA. ATP + Acetate + CoA <=> AMP + Diphosphate + Acetyl-CoA (R00235, EC 6.2.1.1). Catalysed by acetyl-CoA synthetase: acs (EGO55_07960), acs (EGO55_18215).

The pathway described above: Carbon fixation pathways in prokaryotes - Caenibius tardaugens
KEGG pathway ntd00720
Class: Metabolism > Energy metabolism

[Modules complete in this genome]
Phosphate acetyltransferase-acetate kinase pathway, acetyl-CoA => acetate (M00579)
